Ascorbate and aldarate metabolism - Erwinia persicina
KEGG pathway epe00053
Organism: Erwinia persicina (Prokaryotes > Bacteria > Enterobacteria > Erwinia)
Projected from a reference pathway through KEGG orthologs, so not all of it need apply to this organism.
Class: Metabolism > Carbohydrate metabolism

UDP-GlcA/GalA biosynthesis, UDP-Glc => UDP-GlcA => UDP-GalA (module M00999, complete in this genome)
Step 1: UDP-glucose => UDP-glucuronate. UDP-glucose + H2O + 2 NAD+ <=> UDP-glucuronate + 2 NADH + 2 H+ (R00286, EC 1.1.1.22). Catalysed by UDPglucose 6-dehydrogenase: CI789_07155.
Step 2: UDP-glucuronate <=> UDP-D-galacturonate (R01385, EC 5.1.3.6). Catalysed by UDP-glucuronate 4-epimerase: CI789_07160.

Ascorbate degradation, ascorbate => D-xylulose-5P (module M00550, partly present)
Step 1: Ascorbate => L-Ascorbate 6-phosphate. Protein N(pi)-phospho-L-histidine + Ascorbate <=> Protein histidine + L-Ascorbate 6-phosphate (R07671, EC 2.7.1.194). Catalysed by ascorbate PTS system EIIA or EIIAB component: cmtB (CI789_22125), cmtB (CI789_04515); ascorbate PTS system EIIB component: CI789_22130, CI789_04520; ascorbate PTS system EIIC component: CI789_22135, CI789_04525.
Step 2: L-Ascorbate 6-phosphate => 3-Dehydro-L-gulonate 6-phosphate. Reaction R07677. No gene is listed for this step.
Step 3: 3-Dehydro-L-gulonate 6-phosphate => L-Xylulose 5-phosphate. 3-Dehydro-L-gulonate 6-phosphate + H+ <=> L-Xylulose 5-phosphate + CO2 (R07125, EC 4.1.1.85). Catalysed by 3-dehydro-L-gulonate-6-phosphate decarboxylase: sgbH (CI789_16660).
Step 4: L-Xylulose 5-phosphate => L-Ribulose 5-phosphate. L-Ribulose 5-phosphate <=> L-Xylulose 5-phosphate (R03244, EC 5.1.3.22). Catalysed by L-ribulose-5-phosphate 3-epimerase: CI789_16665.
Step 5: L-Ribulose 5-phosphate <=> D-Xylulose 5-phosphate (R05850, EC 5.1.3.4). Catalysed by L-ribulose-5-phosphate 4-epimerase: araD (CI789_07410), araD (CI789_16670).

Further reactions
- L-Gulonate <=> L-Gulono-1,4-lactone. L-Gulono-1,4-lactone + H2O <=> L-Gulonate (R02933, EC 3.1.1.17). Catalysed by gluconolactonase: CI789_16635.
- D-Glucuronolactone <=> D-Glucarate. D-Glucuronolactone + NAD+ + 2 H2O <=> D-Glucarate + NADH + H+ (R02957, EC 1.2.1.3). Catalysed by aldehyde dehydrogenase (NAD+): CI789_04815, CI789_18740.
- 2,5-Dioxopentanoate <=> 2-Oxoglutarate. 2,5-Dioxopentanoate + NADP+ + H2O <=> 2-Oxoglutarate + NADPH + H+ (R00264, EC 1.2.1.3). Catalysed by aldehyde dehydrogenase (NAD+): CI789_04815, CI789_18740.
- 2-Dehydro-3-deoxy-L-arabinonate <=> 2,5-Dioxopentanoate. 2-Dehydro-3-deoxy-L-arabinonate <=> 2,5-Dioxopentanoate + H2O (R02278, EC 4.2.1.43). Catalysed by 2-keto-3-deoxy-L-arabinonate dehydratase: CI789_02275.
- 3-Dehydro-L-gulonate <=> (4R,5S)-4,5,6-Trihydroxy-2,3-dioxohexanoate. 3-Dehydro-L-gulonate + NAD+ <=> (4R,5S)-4,5,6-Trihydroxy-2,3-dioxohexanoate + NADH + H+ (R02637, EC 1.1.1.130). Catalysed by 3-dehydro-L-gulonate 2-dehydrogenase: CI789_16640.
- 3-Dehydro-L-gulonate <=> (4R,5S)-4,5,6-Trihydroxy-2,3-dioxohexanoate. 3-Dehydro-L-gulonate + NADP+ <=> (4R,5S)-4,5,6-Trihydroxy-2,3-dioxohexanoate + NADPH + H+ (R02639, EC 1.1.1.130). Catalysed by 3-dehydro-L-gulonate 2-dehydrogenase: CI789_16640.
- 3-Dehydro-L-gulonate => 3-Dehydro-L-gulonate 6-phosphate. 3-Dehydro-L-gulonate + ATP <=> 3-Dehydro-L-gulonate 6-phosphate + ADP (R07127, EC 2.7.1.53). Catalysed by L-xylulokinase: CI789_16655, CI789_21470.

Modules complete in this genome
- UDP-GlcA/GalA biosynthesis, UDP-Glc => UDP-GlcA => UDP-GalA (M00999)
